Pathway: Pentose phosphate pathway - Candidatus Borrelia mahuryensis
KEGG pathway borr00030
Organism: Candidatus Borrelia mahuryensis (Prokaryotes > Bacteria > Spirochaetota > Borrelia)
Projected from a reference pathway through KEGG orthologs, so not all of it need apply to this organism.
Only part of this genome's gene assignments is listed here.
Class: Metabolism > Carbohydrate metabolism

The pentose phosphate pathway is a process of glucose turnover that produces NADPH as reducing equivalents and pentoses as essential parts of nucleotides. There are two different phases in the pathway. One is irreversible oxidative phase in which glucose-6P is converted to ribulose-5P by oxidative decarboxylation, and NADPH is generated. The other is reversible non-oxidative phase in which phosphorylated sugars are interconverted to generate xylulose-5P, ribulose-5P, and ribose-5P. Phosphoribosyl pyrophosphate (PRPP) formed from ribose-5P is an activated compound used in the biosynthesis of histidine and purine/pyrimidine nucleotides. This pathway map also shows the Entner-Doudoroff pathway where 6-P-gluconate is dehydrated and then cleaved into pyruvate and glyceraldehyde-3P.

## Pentose phosphate pathway, oxidative phase, glucose-6P => ribulose-5P (module M00006, partly present)
1. beta-D-Glucose 6-phosphate => D-Glucono-1,5-lactone 6-phosphate. beta-D-Glucose 6-phosphate + NADP+ <=> D-Glucono-1,5-lactone 6-phosphate + NADPH + H+ (R02736, EC 1.1.1.363, 1.1.1.49). Catalysed by glucose-6-phosphate 1-dehydrogenase: F0310_03150. Alternatively: beta-D-Glucose 6-phosphate + NAD+ <=> D-Glucono-1,5-lactone 6-phosphate + NADH + H+ (R10907, EC 1.1.1.363). Catalysed by glucose-6-phosphate 1-dehydrogenase: F0310_03150.
2. D-Glucono-1,5-lactone 6-phosphate => 6-Phospho-D-gluconate. Reaction R02035.
3. 6-Phospho-D-gluconate => D-Ribulose 5-phosphate. 6-Phospho-D-gluconate + NADP+ <=> D-Ribulose 5-phosphate + CO2 + NADPH + H+ (R01528, EC 1.1.1.44). Catalysed by 6-phosphogluconate dehydrogenase: gnd (F0310_02770). Alternatively: 6-Phospho-D-gluconate + NAD+ <=> D-Ribulose 5-phosphate + CO2 + NADH + H+ (R10221, EC 1.1.1.343). Catalysed by 6-phosphogluconate dehydrogenase: gnd.

## Formaldehyde assimilation, ribulose monophosphate pathway (module M00345, partly present)
1. D-Ribulose 5-phosphate + Formaldehyde <=> D-arabino-Hex-3-ulose 6-phosphate. Reaction R05338.
2. D-arabino-Hex-3-ulose 6-phosphate <=> D-Fructose 6-phosphate. Reaction R05339.
3. D-Fructose 6-phosphate => D-Fructose 1,6-bisphosphate. ATP + D-Fructose 6-phosphate <=> ADP + D-Fructose 1,6-bisphosphate (R00756, EC 2.7.1.11). Catalysed by 6-phosphofructokinase 1: F0310_03605.
4. D-Fructose 1,6-bisphosphate <=> D-Glyceraldehyde 3-phosphate. D-Fructose 1,6-bisphosphate <=> Glycerone phosphate + D-Glyceraldehyde 3-phosphate (R01068, EC 4.1.2.13). Catalysed by fructose-bisphosphate aldolase, class II: fbaA (F0310_02175).

## Further reactions
- D-Ribulose 5-phosphate <=> D-Ribose 5-phosphate. D-Ribose 5-phosphate <=> D-Ribulose 5-phosphate (R01056, EC 5.3.1.6). Catalysed by ribose 5-phosphate isomerase A: rpiA (F0310_03245).
- D-Ribose 5-phosphate <=> 5-Phospho-alpha-D-ribose 1-diphosphate. ATP + D-Ribose 5-phosphate <=> AMP + 5-Phospho-alpha-D-ribose 1-diphosphate (R01049, EC 2.7.6.1). Catalysed by ribose-phosphate pyrophosphokinase: prs (F0310_02685).

## Modules complete in this genome
- PRPP biosynthesis, ribose-5P => PRPP (M00005)
